Isopentenyl diphosphate biosynthesis via DXP pathway in Lactiplantibacillus mudanjiangensis

Class: Isoprenoid biosynthesis. Proteins placed by automatic annotation (unreviewed entries).

Sub-pathway: isopentenyl diphosphate from 1-deoxy-D-xylulose 5-phosphate
Step 3 of 6: 4-(cytidine 5'-diphospho)-2-C-methyl-D-erythritol kinase (EC 2.7.1.148). Genes: ispE (MUDAN_MDHGFNIF_00752, A0A660E7M4)
  4-CDP-2-C-methyl-D-erythritol + ATP = 4-CDP-2-C-methyl-D-erythritol 2-phosphate + ADP + H(+) [RHEA:18437]
